fusarin C biosynthesis in Penicillium oxalicum
Subsystem of Poxalicum (Penicillium-GEMs), a genome-scale metabolic model of Penicillium oxalicum. It holds 3 reactions and 2 genes.
The model file names no subsystems; reactions are grouped by the subsystem or pathway that their identifiers have in BiGG, VMH, KEGG or MetaCyc, so a group may be only a fragment of its pathway.

1. no name ENZRXN-23925 (RXN-16740)
   oxygen (OXYGEN-MOLECULE_CCO-CYTOSOL) + prefusarin + NADPH + H+ (PROTON_CCO-CYTOSOL) => 20-hydroxy-prefusarin + H2O + NADP+
   Genes: 3941

2. no name ENZRXN-23927 (RXN-16741)
   oxygen (OXYGEN-MOLECULE_CCO-CYTOSOL) + H+ (PROTON_CCO-CYTOSOL) + NADPH + 20-hydroxy-prefusarin => H2O + NADP+ + 20-hydroxy-13-14 epoxy-prefusarin
   Genes: 4009

3. no name ENZRXN-23928 (RXN-16742)
   H+ (PROTON_CCO-CYTOSOL) + NADPH + 20-hydroxy-13-14 epoxy-prefusarin + oxygen (OXYGEN-MOLECULE_CCO-CYTOSOL) => 20-hydroxy-fusarin + NADP+ + H2O
   Genes: 4009